Tyrosine metabolism - Colwellia psychrerythraea
KEGG pathway cps00350
Organism: Colwellia psychrerythraea (Prokaryotes > Bacteria > other Gammaproteobacteria > Colwellia)
Derived from the reference map by orthology, which does not show that the pathway is active here.
Class: Metabolism > Amino acid metabolism

[Tyrosine degradation, tyrosine => homogentisate (module M00044, partly present)]
1) L-Tyrosine <=> 3-(4-Hydroxyphenyl)pyruvate. L-Tyrosine + 2-Oxoglutarate <=> 3-(4-Hydroxyphenyl)pyruvate + L-Glutamate (R00734, EC 2.6.1.1, 2.6.1.9). Catalysed by aspartate aminotransferase: CPS_3390, aspC (CPS_4970); histidinol-phosphate aminotransferase: hisC (CPS_3891).
2) 3-(4-Hydroxyphenyl)pyruvate => Homogentisate. 3-(4-Hydroxyphenyl)pyruvate + Oxygen <=> Homogentisate + CO2 (R02521, EC 1.13.11.27). Catalysed by 4-hydroxyphenylpyruvate dioxygenase: hppD (CPS_3484).
3) Homogentisate => 4-Maleylacetoacetate. Reaction R02519. No gene is listed for this step.
4) 4-Maleylacetoacetate <=> 4-Fumarylacetoacetate (R03181, EC 5.2.1.2). Catalysed by maleylacetoacetate isomerase: maiA (CPS_3762).
5) 4-Fumarylacetoacetate => Acetoacetate + Fumarate. Acetoacetate + Fumarate <=> 4-Fumarylacetoacetate + H2O (R01364, EC 3.7.1.2). Catalysed by fumarylacetoacetate (FAA) hydrolase: CPS_3763.

[Further reactions]
5-Carboxymethyl-2-hydroxymuconate <=> 5-Carboxy-2-oxohept-3-enedioate (R04379, EC 5.3.3.10). Catalysed by 5-carboxymethyl-2-hydroxymuconate isomerase: CPS_3921.
4-Hydroxyphenylacetate => 3,4-Dihydroxyphenylacetate. 4-Hydroxyphenylacetate + Oxygen + NADH + H+ <=> 3,4-Dihydroxyphenylacetate + NAD+ + H2O (R02698, EC 1.14.14.9). Catalysed by 4-hydroxyphenylacetate 3-monooxygenase: CPS_2047.
Succinate semialdehyde => Succinate. Succinate semialdehyde + NAD+ + H2O <=> Succinate + NADH + H+ (R00713, EC 1.2.1.16). Catalysed by succinate-semialdehyde dehydrogenase / glutarate-semialdehyde dehydrogenase: gabD1 (CPS_2023), gabD2 (CPS_4665).
Succinate semialdehyde => Succinate. Succinate semialdehyde + NADP+ + H2O <=> Succinate + NADPH + H+ (R00714, EC 1.2.1.16, 1.2.1.79). Catalysed by succinate-semialdehyde dehydrogenase / glutarate-semialdehyde dehydrogenase: gabD1, gabD2.
3-Hydroxyphenylacetate => 3,4-Dihydroxyphenylacetate. 3-Hydroxyphenylacetate + Oxygen + NADH + H+ <=> 3,4-Dihydroxyphenylacetate + NAD+ + H2O (R03299, EC 1.14.14.9). Catalysed by 4-hydroxyphenylacetate 3-monooxygenase: CPS_2047.
3,4-Dihydroxyphenylethyleneglycol <=> 3,4-Dihydroxymandelaldehyde. 3,4-Dihydroxyphenylethyleneglycol + NAD+ <=> 3,4-Dihydroxymandelaldehyde + NADH + H+ (R04880, EC 1.1.1.1). Catalysed by S-(hydroxymethyl)glutathione dehydrogenase / alcohol dehydrogenase: CPS_0817; alcohol dehydrogenase, propanol-preferring: CPS_3853.
